Biotin metabolism in Citrobacter werkmanii
Subsystem of 67827.25 (emmamglass/ProbioticsAndWomensHealth), a genome-scale metabolic model of Citrobacter werkmanii. It holds 7 reactions and 14 genes.
The model file names no subsystems; reactions are grouped by the subsystem or pathway that their identifiers have in BiGG, VMH, KEGG or MetaCyc, so a group may be only a fragment of its pathway.
Identifiers like cfd:CFNIH1_07465 are KEGG genes, often of other species, which seem to stand in for this genome's matching genes.

- BIOT + ATP → Biotinyl-5-AMP + PPi in the cytosol. Biotin:CoA ligase (AMP-forming) (EC 6.2.1.11, 6.3.4.10, 6.3.4.11), encoded by cfd:CFNIH1_07465.
- Apo-[carboxylase] + Biotinyl-5-AMP ⇌ Holo-[carboxylase] + AMP + 2 H+ in the cytosol. Biotinyl-5'-AMP:apo-[carboxylase] ligase (AMP-forming) (EC 6.3.4.10, 6.3.4.11, 6.3.4.15), encoded by cfd:CFNIH1_07465.
- Malonyl-CoA + S-Adenosyl-L-methionine ⇌ Malonyl-CoA methyl ester + S-Adenosyl-homocysteine in the cytosol. S-Adenosyl-L-Methionine:Malonyl-Coa O-Methyltransferase (EC 2.1.1.197), encoded by cfd:CFNIH1_14010 or eoh:ECO103_0812 or vvu:VV1_2941 or thig:FE785_00770 or tci:A7K98_06405 or pjd:Pjdr2_1466.
- Pimeloyl-CoA + L-Alanine + H+ ⇌ 8-Amino-7-oxononanoate + CoA + CO2 in the cytosol. 6-Carboxyhexanoyl-Coa:L-Alanine C-Carboxyhexanoyltransferase (Decarboxylating) (EC 2.3.1.47), encoded by cfd:CFNIH1_14005.
- 8-Amino-7-oxononanoate + S-Adenosyl-L-methionine ⇌ 7-8-Diaminononanoate + S-Adenosyl-4-methylthio-2-oxobutanoate in the cytosol. 7,8-diaminonanoate transaminase (EC 2.6.1.62), encoded by cfd:CFNIH1_13995.
- ATP + CO2 + 7-8-Diaminononanoate → Dethiobiotin + ADP + Phosphate + 3 H+ in the cytosol. 7,8-Diaminononanoate:carbon-dioxide cyclo-ligase (EC 6.3.3.3), encoded by cfd:CFNIH1_17540 or cie:AN232_22445 or sgl:SG1466.
- O-[S-(6-methoxycarbonylhexanoyl)pantetheine-4'-phosphoryl]-L-serine(1-) residue + H2O ⇌ 7-Hydroxy-7-oxoheptanoyl-[acyl-carrier protein] + Methanol in the cytosol. Pimelyl-[Acyl-Carrier Protein] Methyl Ester Hydrolase (EC 3.1.1.85), encoded by cfd:CFNIH1_04720 or gsu:GSU2628.